# RNA biosynthesis > RNA polymerase II-dependent transcription > pre-initiation complex > TFIIa basal transcription factor complex

Organism: Arabidopsis thaliana
Source: MapMan bin assignment (Mercator4 X4, Ensembl Plants 39)

RNA biosynthesis > RNA polymerase II-dependent transcription > pre-initiation complex > TFIIa basal transcription factor complex > large subunit (3):
AT5G59230, AT1G07480, AT1G07470

RNA biosynthesis > RNA polymerase II-dependent transcription > pre-initiation complex > TFIIa basal transcription factor complex > small subunit (1):
AT4G24440

Identifier: 15.3.2.1
Parent bin: RNA biosynthesis > RNA polymerase II-dependent transcription > pre-initiation complex
Child terms with annotated genes: RNA biosynthesis > RNA polymerase II-dependent transcription > pre-initiation complex > TFIIa basal transcription factor complex > large subunit (3); RNA biosynthesis > RNA polymerase II-dependent transcription > pre-initiation complex > TFIIa basal transcription factor complex > small subunit (1)
